L-histidine biosynthesis in Kosakonia oryzendophytica

Class: Amino-acid biosynthesis. Proteins placed by automatic annotation (unreviewed entries).

Sub-pathway: L-histidine from 5-phospho-alpha-D-ribose 1-diphosphate
Step 1 of 9: ATP phosphoribosyltransferase (EC 2.4.2.17). Genes: hisG (GA0061071_101157, A0A1C3YUK9)
  1-(5-phospho-beta-D-ribosyl)-ATP + diphosphate = 5-phospho-alpha-D-ribose 1-diphosphate + ATP [RHEA:18473]
Step 3 of 9: phosphoribosyl-AMP cyclohydrolase (EC 3.5.4.19); phosphoribosyl-ATP diphosphatase (EC 3.6.1.31). Genes: hisI (GA0061071_101164, A0A1C3YUY7)
  1-(5-phospho-beta-D-ribosyl)-5'-AMP + H2O = 1-(5-phospho-beta-D-ribosyl)-5-[(5-phospho-beta-D-ribosylamino)methylideneamino]imidazole-4-carboxamide [RHEA:20049]
  1-(5-phospho-beta-D-ribosyl)-ATP + H2O = 1-(5-phospho-beta-D-ribosyl)-5'-AMP + diphosphate + H(+) [RHEA:22828]
Step 4 of 9: 1-(5-phosphoribosyl)-5-[(5-phosphoribosylamino)methylideneamino]imidazole-4-carboxamide isomerase (EC 5.3.1.16). Genes: hisA (GA0061071_101162, A0A1C3YUV2)
  1-(5-phospho-beta-D-ribosyl)-5-[(5-phospho-beta-D-ribosylamino)methylideneamino]imidazole-4-carboxamide = 5-[(5-phospho-1-deoxy-D-ribulos-1-ylimino)methylamino]-1-(5-phospho-beta-D-ribosyl)imidazole-4-carboxamide [RHEA:15469]
Step 5 of 9: imidazole glycerol-phosphate synthase (EC 4.3.2.10). Genes: hisF (GA0061071_101163, A0A1C3YV60)
  5-[(5-phospho-1-deoxy-D-ribulos-1-ylimino)methylamino]-1-(5-phospho-beta-D-ribosyl)imidazole-4-carboxamide + L-glutamine = D-erythro-1-(imidazol-4-yl)glycerol 3-phosphate + 5-amino-1-(5-phospho-beta-D-ribosyl)imidazole-4-carboxamide + L-glutamate + H(+) [RHEA:24793]
Step 5 of 9: imidazole glycerol-phosphate synthase (EC 4.3.2.10); glutaminase (EC 3.5.1.2). Genes: hisH (GA0061071_101161, A0A1C3YUV9)
  5-[(5-phospho-1-deoxy-D-ribulos-1-ylimino)methylamino]-1-(5-phospho-beta-D-ribosyl)imidazole-4-carboxamide + L-glutamine = D-erythro-1-(imidazol-4-yl)glycerol 3-phosphate + 5-amino-1-(5-phospho-beta-D-ribosyl)imidazole-4-carboxamide + L-glutamate + H(+) [RHEA:24793]
  L-glutamine + H2O = L-glutamate + NH4(+) [RHEA:15889]
Step 6 of 9: imidazoleglycerol-phosphate dehydratase (EC 4.2.1.19); histidinol-phosphatase (EC 3.1.3.15). Genes: hisB (GA0061071_101160, A0A1C3YUR9)
  D-erythro-1-(imidazol-4-yl)glycerol 3-phosphate = 3-(imidazol-4-yl)-2-oxopropyl phosphate + H2O [RHEA:11040]
  L-histidinol phosphate + H2O = L-histidinol + phosphate [RHEA:14465]
Step 7 of 9: histidinol-phosphate transaminase (EC 2.6.1.9). Genes: hisC (GA0061071_101159, A0A1C3YUQ3)
  L-histidinol phosphate + 2-oxoglutarate = 3-(imidazol-4-yl)-2-oxopropyl phosphate + L-glutamate [RHEA:23744]
Step 9 of 9: histidinol dehydrogenase (EC 1.1.1.23). Genes: hisD (GA0061071_101158, A0A1C3YUS7)
  L-histidinol + 2 NAD(+) + H2O = L-histidine + 2 NADH + 3 H(+) [RHEA:20641]
